Organism: Anopheles epiroticus. Proteins placed by automatic annotation (unreviewed entries).

Sub-pathway: selenocysteinyl-tRNA(Sec) from L-seryl-tRNA(Sec) (archaeal/eukaryal route)
Step 2 of 2: O-phospho-L-seryl-tRNA(Sec):L-selenocysteinyl-tRNA synthase (EC 2.9.1.2). Genes: AEPI000338 (A0A182P0A6)
  O-phospho-L-seryl-tRNA(Sec) + selenophosphate + H2O = L-selenocysteinyl-tRNA(Sec) + 2 phosphate [RHEA:25041]

Pathway: selenocysteinyl-tRNA(Sec) biosynthesis (aminoacyl-trna biosynthesis) in Anopheles epiroticus.
